Organism: Brachybacterium vulturis. Proteins placed by automatic annotation (unreviewed entries).

Member: UDP-glucose 4-epimerase (EC 5.1.3.2). Genes: galE (CFK38_14890, A0A291GQN8)
  UDP-alpha-D-glucose = UDP-alpha-D-galactose [RHEA:22168]

Pathway: galactose metabolism (carbohydrate metabolism) in Brachybacterium vulturis.
